Lipid IV(A) biosynthesis in Aeromonas lusitana

Class: Glycolipid biosynthesis. Proteins placed by automatic annotation (unreviewed entries).

Sub-pathway: lipid IV(A) from (3R)-3-hydroxytetradecanoyl-[acyl-carrier-protein] and UDP-N-acetyl-alpha-D-glucosamine
Step 1 of 6: acyl-[acyl-carrier-protein]--UDP-N-acetylglucosamine O-acyltransferase (EC 2.3.1.129). Genes: lpxA (CUC44_00340, A0A2M8HF37)
  a (3R)-hydroxyacyl-[ACP] + UDP-N-acetyl-alpha-D-glucosamine = a UDP-3-O-[(3R)-3-hydroxyacyl]-N-acetyl-alpha-D-glucosamine + holo-[ACP] [RHEA:67812]
Step 2 of 6: UDP-3-O-acyl-N-acetylglucosamine deacetylase (EC 3.5.1.108). Genes: lpxC (CUC44_14420, A0A2M8H7P4)
  a UDP-3-O-[(3R)-3-hydroxyacyl]-N-acetyl-alpha-D-glucosamine + H2O = a UDP-3-O-[(3R)-3-hydroxyacyl]-alpha-D-glucosamine + acetate [RHEA:67816]
Step 4 of 6: UDP-2,3-diacylglucosamine diphosphatase (EC 3.6.1.54). Genes: lpxH (CUC44_17390, A0A2M8H602)
  UDP-2-N,3-O-bis[(3R)-3-hydroxytetradecanoyl]-alpha-D-glucosamine + H2O = 2-N,3-O-bis[(3R)-3-hydroxytetradecanoyl]-alpha-D-glucosaminyl 1-phosphate + UMP + 2 H(+) [RHEA:25213]
Step 6 of 6: tetraacyldisaccharide 4'-kinase (EC 2.7.1.130). Genes: lpxK (CUC44_17450, A0A2M8H5Y3)
  a lipid A disaccharide + ATP = a lipid IVA + ADP + H(+) [RHEA:67840]
